Organism: Triticum dicoccoides
Source: MapMan bin assignment (PLAZA 5.0)

Genes assigned to this bin (3):
- TRIDC5BG036260
- TRIDC5AG034370
- TRIDC7AG019740

MapMan bin: Coenzyme metabolism > iron-sulfur cluster assembly machinery > mitochondrial ISC system > assembly phase > adrenodoxin
Identifier: 7.11.2.1.5
Parent bin: Coenzyme metabolism > iron-sulfur cluster assembly machinery > mitochondrial ISC system > assembly phase
